One subsystem of AGORA2 Exiguobacterium undae ERR2221363, a genome-scale metabolic model of Exiguobacterium undae ERR2221363, version 2.01: 8 reactions and 6 genes.

reaction | equation | compartment | EC | gene rule | PMID
acetyl-CoA C-acyltransferase (butanoyl-CoA) (r) | Acetyl-CoA + Butanoyl-CoA <-> 3-Oxohexanoyl-CoA + CoA | cytosol | 2.3.1.16 | (ERR2221363.contigs.RAST.CDS.1083 or ERR2221363.contigs.RAST.CDS.2517 or ERR2221363.contigs.RAST.CDS.2159) or (ERR2221363.contigs.RAST.CDS.2159 or ERR2221363.contigs.RAST.CDS.1083 or ERR2221363.contigs.RAST.CDS.2517) | -
acetyl-CoA C-acyltransferase (hexanoyl-CoA) (r) | Acetyl-CoA + Hexanoyl-CoA (n-C6:0CoA) <-> 3-Oxooctanoyl-CoA + CoA | cytosol | 2.3.1.16 | ERR2221363.contigs.RAST.CDS.2517 or ERR2221363.contigs.RAST.CDS.1083 or ERR2221363.contigs.RAST.CDS.2159 | -
acetyl-CoA C-acyltransferase (octanoyl-CoA) (r) | Acetyl-CoA + Octanoyl-CoA (n-C8:0CoA) <-> 3-Oxodecanoyl-CoA + CoA | cytosol | 2.3.1.16 | ERR2221363.contigs.RAST.CDS.2159 or ERR2221363.contigs.RAST.CDS.2517 or ERR2221363.contigs.RAST.CDS.1083 | -
acetyl-CoA C-acyltransferase (decanoyl-CoA) (r) | Acetyl-CoA + Decanoyl-CoA (n-C10:0CoA) <-> 3-Oxododecanoyl-CoA + CoA | cytosol | 2.3.1.16 | ERR2221363.contigs.RAST.CDS.2159 or ERR2221363.contigs.RAST.CDS.2517 or ERR2221363.contigs.RAST.CDS.1083 | -
acetyl-CoA C-acyltransferase (dodecanoyl-CoA) (r) | Acetyl-CoA + Dodecanoyl-CoA (n-C12:0CoA) <-> 3-Oxotetradecanoyl-CoA + CoA | cytosol | 2.3.1.16 | ERR2221363.contigs.RAST.CDS.2159 or ERR2221363.contigs.RAST.CDS.2517 or ERR2221363.contigs.RAST.CDS.1083 | -
acetyl-CoA C-acyltransferase (tetradecanoyl-CoA) (r) | Acetyl-CoA + Tetradecanoyl-CoA (n-C14:0CoA) <-> 3-oxopalmitoyl-CoA(4-) + CoA | cytosol | 2.3.1.16 | ERR2221363.contigs.RAST.CDS.2159 or ERR2221363.contigs.RAST.CDS.2517 or ERR2221363.contigs.RAST.CDS.1083 | -
Acetyl Coenzyme A Acp Transacylase | acyl carrier protein + Acetyl-CoA <-> Acetyl-ACP + CoA | cytosol | 2.3.1.38 | ERR2221363.contigs.RAST.CDS.2801 and ERR2221363.contigs.RAST.CDS.2802 | -
Malonyl Coenzyme A-Acp Transacylase | acyl carrier protein + Malonyl-CoA <-> CoA + Malonyl-[acyl-carrier protein] | cytosol | 2.3.1.85 | ERR2221363.contigs.RAST.CDS.2956 | -

Genes: ERR2221363.contigs.RAST.CDS.1083, ERR2221363.contigs.RAST.CDS.2517, ERR2221363.contigs.RAST.CDS.2159, ERR2221363.contigs.RAST.CDS.2801, ERR2221363.contigs.RAST.CDS.2802, ERR2221363.contigs.RAST.CDS.2956

Subsystem: Fatty acid oxidation